Pathway: Biosynthesis of various plant secondary metabolites - Liquorilactobacillus mali
KEGG pathway lmal00999
Organism: Liquorilactobacillus mali (Prokaryotes > Bacteria > Bacilli > Liquorilactobacillus)
Derived from the reference map by orthology, which does not show that the pathway is active here.
Only part of this genome's gene assignments is listed here.
Class: Metabolism > Biosynthesis of other secondary metabolites

[Reactions]
- L-Methionine => S-Adenosyl-L-methionine. Orthophosphate + Diphosphate + S-Adenosyl-L-methionine <=> ATP + L-Methionine + H2O (R00177, EC 2.5.1.6). Catalysed by S-adenosylmethionine synthetase: LM596_08230.
- cis-beta-D-Glucosyl-2-hydroxycinnamate => cis-2-Hydroxycinnamate. cis-beta-D-Glucosyl-2-hydroxycinnamate + H2O <=> cis-2-Hydroxycinnamate + D-Glucose (R04998, EC 3.2.1.21). Catalysed by beta-glucosidase: bglX (LM596_04400).
